Homocysteine biosynthesis

Organism: Saccharum spontaneum
Source: Plant Reactome R-SSP-1119450; GO: obsolete homocysteine biosynthetic process (GO:0071268)

Inferred computationally, by protein orthology, from the curated rice pathway; names of forms and residue numbers follow that pathway's proteins.

Part of: Amino acid biosynthesis

Steps:

Step 1. Homoserine O-acetyltransferase
Equation: homoserine + Ac-CoA => O-acetyl-L-homoserine + CoA-SH
Compartment: cytosol
Catalysed by: Homologues of hydrolase (LOC_OS02G47780.1), homoserine O-acetyltransferase activity (EC 2.3.1.31)
Where:
  homoserine = L-homoserine
  Ac-CoA = acetyl-CoA(4-)
  CoA-SH = coenzyme A(4-)
  Homologues of hydrolase (LOC_OS02G47780.1) = any of Sspon.04G0023250-1B, Sspon.04G0023250-2C

Members (2): Sspon.04G0023250-1B, Sspon.04G0023250-2C